Organism: Quercus lobata
Source: MapMan bin assignment (PLAZA 5.0)

Genes assigned to this bin (1):
- QL07p036776

MapMan bin: RNA biosynthesis > RNA polymerase II-dependent transcription > transcription co-activation > MEDIATOR complex > tail module > component MED3/MED27
Identifier: 15.3.4.4.3.2
Parent bin: RNA biosynthesis > RNA polymerase II-dependent transcription > transcription co-activation > MEDIATOR complex > tail module
